MapMan bin: Protein homeostasis > ubiquitin-proteasome system > ubiquitin-fold protein conjugation > Cullin-based ubiquitylation complexes > CUL3-BTB E3 ubiquitin ligase complexes > BTB/POZ substrate adaptor activities > substrate adaptor (DOT3)
Species: Citrus clementina
Database: MapMan bin assignment (PLAZA 5.0)
Identifier: 19.2.2.8.2.2.10
Parent bin: Protein homeostasis > ubiquitin-proteasome system > ubiquitin-fold protein conjugation > Cullin-based ubiquitylation complexes > CUL3-BTB E3 ubiquitin ligase complexes > BTB/POZ substrate adaptor activities

Genes assigned to this bin (1):
- LOC18049775 (BTB/POZ domain-containing protein At5g48800)
